Pathway: Phenazine biosynthesis - Nitrospira japonica
KEGG pathway nja00405
Organism: Nitrospira japonica (Prokaryotes > Bacteria > Nitrospirota > Nitrospira)
Projected from a reference pathway through KEGG orthologs, so not all of it need apply to this organism.
Class: Metabolism > Biosynthesis of other secondary metabolites

[Reactions]
(5S,6S)-6-Amino-5-hydroxycyclohexa-1,3-diene-1-carboxylate <=> (1R,6S)-6-Amino-5-oxocyclohex-2-ene-1-carboxylate (R09707, EC 5.3.3.17). Catalysed by trans-2,3-dihydro-3-hydroxyanthranilate isomerase: yddE (NSJP_3609).
Chorismate => Anthranilate. Chorismate + L-Glutamine <=> Anthranilate + Pyruvate + L-Glutamate (R00986, EC 4.1.3.27). Catalysed by anthranilate synthase component I: trpE (NSJP_3200); anthranilate synthase component II: pabA (NSJP_3201).
